Organism: Desulforamulus aeronauticus DSM 10349. Proteins placed by automatic annotation (unreviewed entries).

Sub-pathway: phosphatidylglycerol from CDP-diacylglycerol
Step 1 of 2: CDP-diacylglycerol--glycerol-3-phosphate 1-phosphatidyltransferase (EC 2.7.8.5). Genes: SAMN02745123_02573 (A0A1M6U5B2)
  a CDP-1,2-diacyl-sn-glycerol + sn-glycerol 3-phosphate = a 1,2-diacyl-sn-glycero-3-phospho-(1'-sn-glycero-3'-phosphate) + CMP + H(+) [RHEA:12593]

Pathway: phosphatidylglycerol biosynthesis (phospholipid metabolism) in Desulforamulus aeronauticus DSM 10349.
